Carbohydrate-active enzymes of one genome, by CAZy family (locus or protein name [GenBank protein]).
Glycoside Hydrolases (GH) in 4 proteins; GlycosylTransferases (GT) in 30 proteins; Carbohydrate Esterases (CE) in 1 proteins; Carbohydrate-Binding Modules (CBM) in 1 proteins

GH3 (1): CHHT_0692 [QKF55547.1]
GH23 (1): CHHT_0403 (SlT) [QKF55275.1]
GH23+CBM50+CBM50 (1): CHHT_0560 (MltD) [QKF55415.1]
GH73 (1): CHHT_1719 [QKF56513.1]
GT2 (5): CHHT_0355 [QKF55228.1]; CHHT_1017 [QKF55855.1]; CHHT_0942 [QKF55783.1]; CHHT_0053 [QKF54940.1]; CHHT_0058 [QKF54945.1]
GT4 (9): CHHT_0368 (PglH) [QKF55241.1]; CHHT_0059 [QKF54946.1]; CHHT_0351 [QKF55224.1]; CHHT_0019 [QKF54906.1]; CHHT_0346 [QKF55219.1]; CHHT_0367 [QKF55240.1]; CHHT_0349 [QKF55222.1]; CHHT_0369 (PglJ) [QKF55242.1]; CHHT_0371 (PglA) [QKF55244.1]
GT9 (4): CHHT_0357 (WaaC) [QKF55230.1]; CHHT_0345 (WaaF) [QKF55218.1]; CHHT_0354 (WaaQ) [QKF55227.1]; CHHT_0350 [QKF55223.1]
GT19 (1): CHHT_1457 (LpxB) [QKF56262.1]
GT28 (1): CHHT_0953 (MurG) [QKF55794.1]
GT30 (1): CHHT_1100 (KdtA) [QKF55937.1]
GT51 (1): CHHT_1079 (PbpA) [QKF55916.1]
GT66 (1): CHHT_0370 (PglB) [QKF55243.1]
GT119 (2): CHHT_0537 (RodA) [QKF55392.1]; CHHT_0954 (FtsW) [QKF55795.1]
GT121 (1): CHHT_0347 [QKF55220.1]
GT122 (1): CHHT_0018 [QKF54905.1]
GTnc (3): CHHT_0026 [QKF54913.1]; CHHT_0348 [QKF55221.1]; CHHT_1571 (PseG) [QKF56375.1]
CE11 (1): CHHT_1510 (LpxC) [QKF56314.1]

This is Campylobacter hyointestinalis subsp. hyointestinalis CCUG 14169.